Organism: Homo sapiens

Components:
- ZNRF4 (E3 ubiquitin-protein ligase ZNRF4, UniProt Q8WWF5)
- DAGLA (Diacylglycerol lipase-alpha, UniProt Q9Y4D2)

hu.MAP: huMAP3_13074.1
Evidence: machine learning method evidence used in automatic assertion (ECO:0008004)

Complex: Predicted complex DAGLA-ZNRF4
Complex Portal accession: CPX-16484